Pyrimidine metabolism - Devosia polycyclovorans
KEGG pathway dpv00240
Organism: Devosia polycyclovorans (Prokaryotes > Bacteria > Alphaproteobacteria > Devosia)
Derived from the reference map by orthology, which does not show that the pathway is active here.
Class: Metabolism > Nucleotide metabolism

Pyrimidine deoxyribonucleotide biosynthesis, UDP => dTTP (module M00938, complete in this genome)
(1) UDP => dUDP. dUDP + Thioredoxin disulfide + H2O <=> Thioredoxin + UDP (R02018, EC 1.17.4.1). Catalysed by ribonucleoside-diphosphate reductase alpha chain: nrdE (ACE4RL_14800); ribonucleoside-diphosphate reductase beta chain: nrdF (ACE4RL_14795).
(2) dUDP <=> dUTP. ATP + dUDP <=> ADP + dUTP (R02331, EC 2.7.4.6). Catalysed by nucleoside-diphosphate kinase: ndk (ACE4RL_14130).
(3) dUTP => dUMP. dUTP + H2O <=> dUMP + Diphosphate (R02100, EC 3.6.1.23). Catalysed by dUTP diphosphatase: dut (ACE4RL_01505).
(4) dUMP => dTMP. dUMP + 5,10-Methylenetetrahydrofolate <=> Dihydrofolate + dTMP (R02101, EC 2.1.1.45). Catalysed by thymidylate synthase: ACE4RL_09265.
(5) dTMP => dTDP. ATP + dTMP <=> ADP + dTDP (R02094, EC 2.7.4.9). Catalysed by dTMP kinase: tmk (ACE4RL_12215).
(6) dTDP <=> dTTP. ATP + dTDP <=> ADP + dTTP (R02093, EC 2.7.4.6). Catalysed by nucleoside-diphosphate kinase: ndk.

Pyrimidine ribonucleotide biosynthesis, UMP => UDP/UTP,CDP/CTP (module M00052, complete in this genome)
(1) UMP <=> UDP. ATP + UMP <=> ADP + UDP (R00158, EC 2.7.4.22). Catalysed by uridylate kinase: pyrH (ACE4RL_12430).
(2) UDP <=> UTP. ATP + UDP <=> ADP + UTP (R00156, EC 2.7.4.6). Catalysed by nucleoside-diphosphate kinase: ndk.
(3) UTP => CTP. ATP + UTP + Ammonia <=> ADP + Orthophosphate + CTP (R00571, EC 6.3.4.2). Catalysed by CTP synthase: ACE4RL_12295. Alternatively: ATP + UTP + L-Glutamine + H2O <=> ADP + Orthophosphate + CTP + L-Glutamate (R00573, EC 6.3.4.2). Catalysed by CTP synthase: ACE4RL_12295.
(4) CTP <=> CDP. ATP + CDP <=> ADP + CTP (R00570, EC 2.7.4.6). Catalysed by nucleoside-diphosphate kinase: ndk.

Deoxyribonucleotide biosynthesis, ADP/GDP/CDP/UDP => dATP/dGTP/dCTP/dUTP (module M00053, complete in this genome)
(1) ADP => dADP. dADP + Thioredoxin disulfide + H2O <=> Thioredoxin + ADP (R02017, EC 1.17.4.1). Catalysed by ribonucleoside-diphosphate reductase alpha chain: nrdE; ribonucleoside-diphosphate reductase beta chain: nrdF.
(2) dADP => dATP. ATP + dADP <=> ADP + dATP (R01137, EC 2.7.4.6). Catalysed by nucleoside-diphosphate kinase: ndk.
(3) New starting compound: GDP => dGDP. dGDP + Thioredoxin disulfide + H2O <=> GDP + Thioredoxin (R02019, EC 1.17.4.1). Catalysed by ribonucleoside-diphosphate reductase alpha chain: nrdE; ribonucleoside-diphosphate reductase beta chain: nrdF.
(4) dGDP => dGTP. ATP + dGDP <=> ADP + dGTP (R01857, EC 2.7.4.6). Catalysed by nucleoside-diphosphate kinase: ndk.
(5) New starting compound: CDP => dCDP. dCDP + Thioredoxin disulfide + H2O <=> Thioredoxin + CDP (R02024, EC 1.17.4.1). Catalysed by ribonucleoside-diphosphate reductase alpha chain: nrdE; ribonucleoside-diphosphate reductase beta chain: nrdF.
(6) dCDP <=> dCTP. ATP + dCDP <=> ADP + dCTP (R02326, EC 2.7.4.6). Catalysed by nucleoside-diphosphate kinase: ndk.
(7) New starting compound: UDP => dUDP. Reaction R02018 (nrdE, nrdF), as in step 1 of module M00938.
(8) dUDP <=> dUTP. Reaction R02331 (ndk), as in step 2 of module M00938.

De novo pyrimidine biosynthesis, glutamine (+ PRPP) => UMP (module M00051, partly present)
(1) L-Glutamine => Carbamoyl phosphate. 2 ATP + L-Glutamine + HCO3- + H2O <=> 2 ADP + Orthophosphate + L-Glutamate + Carbamoyl phosphate (R00575, EC 6.3.5.5). Catalysed by carbamoyl-phosphate synthase large subunit: carB (ACE4RL_08405); carbamoyl-phosphate synthase small subunit: carA (ACE4RL_08570).
(2) Carbamoyl phosphate => N-Carbamoyl-L-aspartate. Carbamoyl phosphate + L-Aspartate <=> Orthophosphate + N-Carbamoyl-L-aspartate (R01397, EC 2.1.3.2). Catalysed by aspartate carbamoyltransferase catalytic subunit: ACE4RL_11935.
(3) N-Carbamoyl-L-aspartate <=> (S)-Dihydroorotate. (S)-Dihydroorotate + H2O <=> N-Carbamoyl-L-aspartate (R01993, EC 3.5.2.3). Catalysed by dihydroorotase: ACE4RL_06425, ACE4RL_11930, ACE4RL_16210.
(4) (S)-Dihydroorotate <=> Orotate. (S)-Dihydroorotate + Quinone <=> Orotate + Hydroquinone (R01868, EC 1.3.5.2). Catalysed by dihydroorotate dehydrogenase: ACE4RL_17840.
(5) Orotate + 5-Phospho-alpha-D-ribose 1-diphosphate <=> Orotidine 5'-phosphate. Orotidine 5'-phosphate + Diphosphate <=> Orotate + 5-Phospho-alpha-D-ribose 1-diphosphate (R01870, EC 2.4.2.10). Catalysed by orotate phosphoribosyltransferase: pyrE (ACE4RL_13925).
(6) Orotidine 5'-phosphate => UMP. Orotidine 5'-phosphate <=> UMP + CO2 (R00965, EC 4.1.1.23). Catalysed by orotidine-5'-phosphate decarboxylase: pyrF (ACE4RL_02410).

Pyrimidine degradation, uracil => beta-alanine, thymine => 3-aminoisobutanoate (module M00046, partly present)
(1) Uracil <=> 5,6-Dihydrouracil. Reaction R00978 or R00977. No gene is listed for this step.
(2) 5,6-Dihydrouracil <=> 3-Ureidopropionate. 5,6-Dihydrouracil + H2O <=> 3-Ureidopropionate (R02269, EC 3.5.2.2). Catalysed by dihydropyrimidinase: hydA (ACE4RL_01180).
(3) 3-Ureidopropionate => beta-Alanine. 3-Ureidopropionate + H2O <=> beta-Alanine + CO2 + Ammonia (R00905, EC 3.5.1.6). Catalysed by beta-ureidopropionase / N-carbamoyl-L-amino-acid hydrolase: ACE4RL_01190, ACE4RL_14625.
(4) New starting compound: Thymine <=> (R)-5,6-Dihydrothymine. Reaction R01415 or R11026. No gene is listed for this step.
(5) (R)-5,6-Dihydrothymine <=> (R)-3-Ureidoisobutyrate. (R)-5,6-Dihydrothymine + H2O <=> (R)-3-Ureidoisobutyrate (R03055, EC 3.5.2.2). Catalysed by dihydropyrimidinase: hydA.
(6) (R)-3-Ureidoisobutyrate => (R)-3-Amino-2-methylpropanoate. (R)-3-Ureidoisobutyrate + H2O <=> (R)-3-Amino-2-methylpropanoate + CO2 + Ammonia (R04666, EC 3.5.1.6). Catalysed by beta-ureidopropionase / N-carbamoyl-L-amino-acid hydrolase: ACE4RL_01190, ACE4RL_14625.

Further reactions
* Uracil => UMP. UMP + Diphosphate <=> Uracil + 5-Phospho-alpha-D-ribose 1-diphosphate (R00966, EC 2.4.2.9). Catalysed by uracil phosphoribosyltransferase: upp (ACE4RL_17710).
* UMP => Uridine. UMP + H2O <=> Uridine + Orthophosphate (R00963, EC 3.1.3.5). Catalysed by 5'/3'-nucleotidase: surE (ACE4RL_12930); 5'-nucleotidase / UDP-sugar diphosphatase: ACE4RL_07675.
* Uracil <=> Pseudouridine 5'-phosphate. Uracil + D-Ribose 5-phosphate <=> Pseudouridine 5'-phosphate + H2O (R01055, EC 4.2.1.70). Catalysed by pseudouridylate synthase: ACE4RL_03425.
* dUMP => dUDP. ATP + dUMP <=> ADP + dUDP (R02098, EC 2.7.4.9). Catalysed by dTMP kinase: tmk.
* dUMP => Deoxyuridine. dUMP + H2O <=> Deoxyuridine + Orthophosphate (R02102, EC 3.1.3.5, 3.1.3.89). Catalysed by 5'/3'-nucleotidase: surE; 5'-nucleotidase: ACE4RL_04550, ACE4RL_16220; 5'-nucleotidase / UDP-sugar diphosphatase: ACE4RL_07675.
* Deoxyuridine => dUMP. ATP + Deoxyuridine <=> ADP + dUMP (R02099, EC 2.7.1.21). Catalysed by thymidine kinase: ACE4RL_08295.
* Deoxyuridine <=> Uracil. Deoxyuridine + Orthophosphate <=> Uracil + 2-Deoxy-D-ribose 1-phosphate (R02484, EC 2.4.2.4). Catalysed by thymidine phosphorylase: deoA (ACE4RL_17720).
* dTMP => Thymidine. dTMP + H2O <=> Thymidine + Orthophosphate (R01569, EC 3.1.3.5, 3.1.3.89). Catalysed by 5'/3'-nucleotidase: surE; 5'-nucleotidase: ACE4RL_04550, ACE4RL_16220; 5'-nucleotidase / UDP-sugar diphosphatase: ACE4RL_07675.
* Thymidine => dTMP. ATP + Thymidine <=> ADP + dTMP (R01567, EC 2.7.1.21). Catalysed by thymidine kinase: ACE4RL_08295.
* Thymidine <=> Thymine + 2-Deoxy-D-ribose 1-phosphate. Thymidine + Orthophosphate <=> Thymine + 2-Deoxy-D-ribose 1-phosphate (R01570, EC 2.4.2.4). Catalysed by thymidine phosphorylase: deoA.
* dTTP => dTMP. dTTP + H2O <=> dTMP + Diphosphate (R11323, EC 3.6.1.9, 3.6.1.-). Catalysed by nucleoside triphosphate diphosphatase: mazG (ACE4RL_12190); nucleoside triphosphate pyrophosphatase: ACE4RL_02560, ACE4RL_17250.
* UTP => UMP. UTP + H2O <=> UMP + Diphosphate (R00662, EC 3.6.1.9, 3.6.1.-). Catalysed by nucleoside triphosphate diphosphatase: mazG; nucleoside triphosphate pyrophosphatase: ACE4RL_02560, ACE4RL_17250.
* CTP => CMP. CTP + H2O <=> CMP + Diphosphate (R00515, EC 3.6.1.9, 3.6.1.-). Catalysed by nucleoside triphosphate diphosphatase: mazG; nucleoside triphosphate pyrophosphatase: ACE4RL_02560, ACE4RL_17250.
* Cytosine => Uracil. Cytosine + H2O <=> Uracil + Ammonia (R00974, EC 3.5.4.1). Catalysed by cytosine/creatinine deaminase: ACE4RL_07225.
* CMP => Cytidine. CMP + H2O <=> Cytidine + Orthophosphate (R00511, EC 3.1.3.5). Catalysed by 5'/3'-nucleotidase: surE; 5'-nucleotidase / UDP-sugar diphosphatase: ACE4RL_07675.
* CMP <=> CDP. ATP + CMP <=> ADP + CDP (R00512, EC 2.7.4.25). Catalysed by CMP/dCMP kinase: ACE4RL_02000.
* dCMP => Deoxycytidine. dCMP + H2O <=> Deoxycytidine + Orthophosphate (R01664, EC 3.1.3.5, 3.1.3.89). Catalysed by 5'/3'-nucleotidase: surE; 5'-nucleotidase: ACE4RL_04550, ACE4RL_16220; 5'-nucleotidase / UDP-sugar diphosphatase: ACE4RL_07675.
* dCMP <=> dCDP. ATP + dCMP <=> ADP + dCDP (R01665, EC 2.7.4.25). Catalysed by CMP/dCMP kinase: ACE4RL_02000.
* 2'-Deoxy-5-hydroxymethylcytidine-5'-diphosphate => 2'-Deoxy-5-hydroxymethylcytidine-5'-triphosphate. 2'-Deoxy-5-hydroxymethylcytidine-5'-diphosphate + ATP <=> 2'-Deoxy-5-hydroxymethylcytidine-5'-triphosphate + ADP (R00139, EC 2.7.4.6). Catalysed by nucleoside-diphosphate kinase: ndk.
* Deoxycytidine => Deoxyuridine. Deoxycytidine + H2O <=> Deoxyuridine + Ammonia (R02485, EC 3.5.4.5). Catalysed by cytidine deaminase: ACE4RL_17740.
* dCTP => dUTP. dCTP + H2O <=> dUTP + Ammonia (R02325, EC 3.5.4.13). Catalysed by dCTP deaminase: ACE4RL_17910.
* Cytidine => Uridine. Cytidine + H2O <=> Uridine + Ammonia (R01878, EC 3.5.4.5). Catalysed by cytidine deaminase: ACE4RL_17740.
* 5-Methylcytosine => Thymine. 5-Methylcytosine + H2O <=> Thymine + Ammonia (R01411, EC 3.5.4.1). Catalysed by cytosine/creatinine deaminase: ACE4RL_07225.
* 2',3'-Cyclic UMP => 3'-UMP. 2',3'-Cyclic UMP + H2O <=> 3'-UMP (R03538, EC 3.1.4.16). Catalysed by 2',3'-cyclic-nucleotide 2'-phosphodiesterase / 3'-nucleotidase: ACE4RL_08535; 2',3'-cyclic-nucleotide 2'-phosphodiesterase: ACE4RL_05995.
* 3'-UMP => Uridine. 3'-UMP + H2O <=> Uridine + Orthophosphate (R01877, EC 3.1.3.6). Catalysed by 2',3'-cyclic-nucleotide 2'-phosphodiesterase / 3'-nucleotidase: ACE4RL_08535; 5'/3'-nucleotidase: surE.
* 2',3'-Cyclic CMP => 3'-CMP. 2',3'-Cyclic CMP + H2O <=> 3'-CMP (R03929, EC 3.1.4.16). Catalysed by 2',3'-cyclic-nucleotide 2'-phosphodiesterase / 3'-nucleotidase: ACE4RL_08535; 2',3'-cyclic-nucleotide 2'-phosphodiesterase: ACE4RL_05995.
* 3'-CMP => Cytidine. 3'-CMP + H2O <=> Cytidine + Orthophosphate (R02370, EC 3.1.3.6). Catalysed by 2',3'-cyclic-nucleotide 2'-phosphodiesterase / 3'-nucleotidase: ACE4RL_08535; 5'/3'-nucleotidase: surE.

Modules complete in this genome
* Pyrimidine ribonucleotide biosynthesis, UMP => UDP/UTP,CDP/CTP (M00052)
* Deoxyribonucleotide biosynthesis, ADP/GDP/CDP/UDP => dATP/dGTP/dCTP/dUTP (M00053)
* Pyrimidine deoxyribonucleotide biosynthesis, UDP => dTTP (M00938)
